A KEGG organism pathway
Organism: Solitalea lacus (Prokaryotes > Bacteria > Bacteroidota > Solitalea)
The steps and any description are KEGG's general ones. This genome's genes are matched to them by orthology.

Genes:
* nth (L2B55_05420): endonuclease III [K10773; EC 3.2.2.-, 4.2.99.18]
* L2B55_09910: endonuclease III [K10773; EC 3.2.2.-, 4.2.99.18]
* ung (L2B55_14005): uracil-DNA glycosylase [K03648; EC 3.2.2.27]
* mutY (L2B55_00100): A/G-specific adenine glycosylase [K03575; EC 3.2.2.31]
* L2B55_12485: DNA-3-methyladenine glycosylase [K03652; EC 3.2.2.21]
* L2B55_03160: DNA-3-methyladenine glycosylase I [K01246; EC 3.2.2.20]
* L2B55_02170: exodeoxyribonuclease III [K01142; EC 3.1.11.2]
* polA (L2B55_03175): DNA polymerase I [K02335; EC 2.7.7.7]
* recJ (L2B55_04110): single-stranded-DNA-specific exonuclease RecJ [K07462; EC 3.1.-.-]
* ligA (L2B55_15020): NAD-dependent DNA ligase LigA [K01972; EC 6.5.1.2]

The pathway described above: Base excision repair - Solitalea lacus
KEGG pathway slas03410
Class: Genetic Information Processing > Replication and repair
